A KEGG organism pathway
Organism: Candidatus Accumulibacter cognatus (Prokaryotes > Bacteria > Betaproteobacteria > Accumulibacter)
Projected from a reference pathway through KEGG orthologs, so not all of it need apply to this organism.
Only part of this genome's gene assignments is listed here.

Genes
* rplA (HWD57_14725): large subunit ribosomal protein L1 [K02863]
* rplJ (HWD57_14730): large subunit ribosomal protein L10 [K02864]
* rplK (HWD57_14720): large subunit ribosomal protein L11 [K02867]
* rplN (HWD57_14825): large subunit ribosomal protein L14 [K02874]
* rplO (HWD57_14870): large subunit ribosomal protein L15 [K02876]
* rplP (HWD57_14810): large subunit ribosomal protein L16 [K02878]
* rplQ (HWD57_14910): large subunit ribosomal protein L17 [K02879]
* rplR (HWD57_14855): large subunit ribosomal protein L18 [K02881]
* rplT (HWD57_12715): large subunit ribosomal protein L20 [K02887]
* rplU (HWD57_08710): large subunit ribosomal protein L21 [K02888]
* rplV (HWD57_14800): large subunit ribosomal protein L22 [K02890]
* rplW (HWD57_14785): large subunit ribosomal protein L23 [K02892]
* rplX (HWD57_14830): large subunit ribosomal protein L24 [K02895]
* rpmA (HWD57_08705): large subunit ribosomal protein L27 [K02899]
* rpmB (HWD57_00405): large subunit ribosomal protein L28 [K02902]
* rpmC (HWD57_14815): large subunit ribosomal protein L29 [K02904]
* rplC (HWD57_14775): large subunit ribosomal protein L3 [K02906]
* rpmD (HWD57_14865): large subunit ribosomal protein L30 [K02907]
* rpmE (HWD57_20915): large subunit ribosomal protein L31 [K02909]
* rpmF (HWD57_07560): large subunit ribosomal protein L32 [K02911]
* rpmG (HWD57_00400): large subunit ribosomal protein L33 [K02913]
* rpmH (HWD57_07875): large subunit ribosomal protein L34 [K02914]
* rpmI (HWD57_12710): large subunit ribosomal protein L35 [K02916]
* rpmJ (HWD57_14885): large subunit ribosomal protein L36 [K02919]
* rplE (HWD57_14835): large subunit ribosomal protein L5 [K02931]
* rplL (HWD57_14735): large subunit ribosomal protein L7/L12 [K02935]
* rpsA (HWD57_01785): small subunit ribosomal protein S1 [K02945]
* rpsK (HWD57_14895): small subunit ribosomal protein S11 [K02948]
* rpsL (HWD57_14750): small subunit ribosomal protein S12 [K02950]
* rpsM (HWD57_14890): small subunit ribosomal protein S13 [K02952]
* rpsN (HWD57_14840): small subunit ribosomal protein S14 [K02954]
* rpsO (HWD57_22605): small subunit ribosomal protein S15 [K02956]
* rpsP (HWD57_23205): small subunit ribosomal protein S16 [K02959]
* rpsQ (HWD57_14820): small subunit ribosomal protein S17 [K02961]
* rpsS (HWD57_14795): small subunit ribosomal protein S19 [K02965]
* rpsB (HWD57_20955): small subunit ribosomal protein S2 [K02967]
* rpsC (HWD57_14805): small subunit ribosomal protein S3 [K02982]
* rpsD (HWD57_14900): small subunit ribosomal protein S4 [K02986]
* rpsE (HWD57_14860): small subunit ribosomal protein S5 [K02988]
* rpsF (HWD57_21840): small subunit ribosomal protein S6 [K02990]
* rpsG (HWD57_14755): small subunit ribosomal protein S7 [K02992]
* rpsH (HWD57_14845): small subunit ribosomal protein S8 [K02994]
* rpsI (HWD57_03070): small subunit ribosomal protein S9 [K02996]

The pathway described above: Ribosome - Candidatus Accumulibacter cognatus
KEGG pathway acog03010
Class: Genetic Information Processing > Translation
